A KEGG organism pathway
Organism: Pseudolysobacter antarcticus (Prokaryotes > Bacteria > other Gammaproteobacteria > Pseudolysobacter)
Genes are placed on KEGG's reference pathway by orthology. The organism may not use every step.

Reaction sequence 1
(1) Uracil <=> 5,6-Dihydrouracil. 5,6-Dihydrouracil + NAD+ <=> Uracil + NADH + H+ (R00977, EC 1.3.1.1). Catalysed by dihydropyrimidine dehydrogenase (NAD+) subunit PreT: ELE36_04660; dihydropyrimidine dehydrogenase (NAD+) subunit PreA: preA (ELE36_04655).
(2) 5,6-Dihydrouracil <=> 3-Ureidopropionate. 5,6-Dihydrouracil + H2O <=> 3-Ureidopropionate (R02269, EC 3.5.2.2). Catalysed by dihydropyrimidinase: hydA (ELE36_04645).
(3) 3-Ureidopropionate => beta-Alanine. 3-Ureidopropionate + H2O <=> beta-Alanine + CO2 + Ammonia (R00905, EC 3.5.1.6). Catalysed by beta-ureidopropionase / N-carbamoyl-L-amino-acid hydrolase: ELE36_04665, uraD (ELE36_08705).
(4) New starting compound: Thymine <=> (R)-5,6-Dihydrothymine. (R)-5,6-Dihydrothymine + NAD+ <=> Thymine + NADH + H+ (R11026, EC 1.3.1.1). Catalysed by dihydropyrimidine dehydrogenase (NAD+) subunit PreT: ELE36_04660; dihydropyrimidine dehydrogenase (NAD+) subunit PreA: preA.
(5) (R)-5,6-Dihydrothymine <=> (R)-3-Ureidoisobutyrate. (R)-5,6-Dihydrothymine + H2O <=> (R)-3-Ureidoisobutyrate (R03055, EC 3.5.2.2). Catalysed by dihydropyrimidinase: hydA.
(6) (R)-3-Ureidoisobutyrate => (R)-3-Amino-2-methylpropanoate. (R)-3-Ureidoisobutyrate + H2O <=> (R)-3-Amino-2-methylpropanoate + CO2 + Ammonia (R04666, EC 3.5.1.6). Catalysed by beta-ureidopropionase / N-carbamoyl-L-amino-acid hydrolase: ELE36_04665, uraD.

Reaction sequence 2
(1) UDP => dUDP. dUDP + Thioredoxin disulfide + H2O <=> Thioredoxin + UDP (R02018, EC 1.17.4.1). Catalysed by ribonucleoside-diphosphate reductase alpha chain: ELE36_19160, ELE36_02130; ribonucleoside-diphosphate reductase beta chain: ELE36_19155.
(2) dUDP <=> dUTP. ATP + dUDP <=> ADP + dUTP (R02331, EC 2.7.4.6). Catalysed by nucleoside-diphosphate kinase: ELE36_09875.
(3) dUTP => dUMP. dUTP + H2O <=> dUMP + Diphosphate (R02100, EC 3.6.1.23). Catalysed by dUTP diphosphatase: ELE36_01415.
(4) dUMP => dTMP. dUMP + 5,10-Methylenetetrahydrofolate <=> Dihydrofolate + dTMP (R02101, EC 2.1.1.45). Catalysed by thymidylate synthase: ELE36_05670.
(5) dTMP => dTDP. ATP + dTMP <=> ADP + dTDP (R02094, EC 2.7.4.9). Catalysed by dTMP kinase: ELE36_07590.
(6) dTDP <=> dTTP. ATP + dTDP <=> ADP + dTTP (R02093, EC 2.7.4.6). Catalysed by nucleoside-diphosphate kinase: ELE36_09875.

Reaction sequence 3
(1) UMP <=> UDP. ATP + UMP <=> ADP + UDP (R00158, EC 2.7.4.22). Catalysed by uridylate kinase: ELE36_14530.
(2) UDP <=> UTP. ATP + UDP <=> ADP + UTP (R00156, EC 2.7.4.6). Catalysed by nucleoside-diphosphate kinase: ELE36_09875.
(3) UTP => CTP. ATP + UTP + Ammonia <=> ADP + Orthophosphate + CTP (R00571, EC 6.3.4.2). Catalysed by CTP synthase: ELE36_11590. Alternatively: ATP + UTP + L-Glutamine + H2O <=> ADP + Orthophosphate + CTP + L-Glutamate (R00573, EC 6.3.4.2). Catalysed by CTP synthase: ELE36_11590.
(4) CTP <=> CDP. ATP + CDP <=> ADP + CTP (R00570, EC 2.7.4.6). Catalysed by nucleoside-diphosphate kinase: ELE36_09875.

Reaction sequence 4
(1) ADP => dADP. dADP + Thioredoxin disulfide + H2O <=> Thioredoxin + ADP (R02017, EC 1.17.4.1). Catalysed by ribonucleoside-diphosphate reductase alpha chain: ELE36_19160, ELE36_02130; ribonucleoside-diphosphate reductase beta chain: ELE36_19155.
(2) dADP => dATP. ATP + dADP <=> ADP + dATP (R01137, EC 2.7.4.6). Catalysed by nucleoside-diphosphate kinase: ELE36_09875.
(3) New starting compound: GDP => dGDP. dGDP + Thioredoxin disulfide + H2O <=> GDP + Thioredoxin (R02019, EC 1.17.4.1). Catalysed by ribonucleoside-diphosphate reductase alpha chain: ELE36_19160, ELE36_02130; ribonucleoside-diphosphate reductase beta chain: ELE36_19155.
(4) dGDP => dGTP. ATP + dGDP <=> ADP + dGTP (R01857, EC 2.7.4.6). Catalysed by nucleoside-diphosphate kinase: ELE36_09875.
(5) New starting compound: CDP => dCDP. dCDP + Thioredoxin disulfide + H2O <=> Thioredoxin + CDP (R02024, EC 1.17.4.1). Catalysed by ribonucleoside-diphosphate reductase alpha chain: ELE36_19160, ELE36_02130; ribonucleoside-diphosphate reductase beta chain: ELE36_19155.
(6) dCDP <=> dCTP. ATP + dCDP <=> ADP + dCTP (R02326, EC 2.7.4.6). Catalysed by nucleoside-diphosphate kinase: ELE36_09875.
(7) New starting compound: UDP => dUDP. Reaction R02018 (ELE36_19160, ELE36_02130, ELE36_19155), as in step 1 of reaction sequence 2.
(8) dUDP <=> dUTP. Reaction R02331 (ELE36_09875), as in step 2 of reaction sequence 2.

Reaction sequence 5
(1) L-Glutamine => Carbamoyl phosphate. 2 ATP + L-Glutamine + HCO3- + H2O <=> 2 ADP + Orthophosphate + L-Glutamate + Carbamoyl phosphate (R00575, EC 6.3.5.5). Catalysed by carbamoyl-phosphate synthase large subunit: carB (ELE36_09110); carbamoyl-phosphate synthase small subunit: carA (ELE36_09100).
(2) Carbamoyl phosphate => N-Carbamoyl-L-aspartate. Carbamoyl phosphate + L-Aspartate <=> Orthophosphate + N-Carbamoyl-L-aspartate (R01397, EC 2.1.3.2). Catalysed by aspartate carbamoyltransferase catalytic subunit: ELE36_16020.
(3) N-Carbamoyl-L-aspartate <=> (S)-Dihydroorotate. (S)-Dihydroorotate + H2O <=> N-Carbamoyl-L-aspartate (R01993, EC 3.5.2.3). Catalysed by dihydroorotase: ELE36_12350.
(4) (S)-Dihydroorotate <=> Orotate. (S)-Dihydroorotate + Quinone <=> Orotate + Hydroquinone (R01868, EC 1.3.5.2). Catalysed by dihydroorotate dehydrogenase: ELE36_13580.
(5) Orotate + 5-Phospho-alpha-D-ribose 1-diphosphate <=> Orotidine 5'-phosphate. Orotidine 5'-phosphate + Diphosphate <=> Orotate + 5-Phospho-alpha-D-ribose 1-diphosphate (R01870, EC 2.4.2.10). Catalysed by orotate phosphoribosyltransferase: ELE36_01435.
(6) Orotidine 5'-phosphate => UMP. Orotidine 5'-phosphate <=> UMP + CO2 (R00965, EC 4.1.1.23). Catalysed by orotidine-5'-phosphate decarboxylase: ELE36_00420.

Further reactions
* 3-Oxopropanoate => 3-Hydroxypropanoate. 3-Hydroxypropanoate + NADP+ <=> 3-Oxopropanoate + NADPH + H+ (R09289, EC 1.1.1.-). Catalysed by 3-hydroxypropanoate dehydrogenase: ELE36_17815.
* UMP => Uridine. UMP + H2O <=> Uridine + Orthophosphate (R00963, EC 3.1.3.5). Catalysed by 5'-nucleotidase: ELE36_13635; 5'/3'-nucleotidase: surE (ELE36_13905).
* UMP => Uracil. UMP + H2O <=> Uracil + D-Ribose 5-phosphate (R12955, EC 3.2.2.10). Catalysed by pyrimidine/purine-5'-nucleotide nucleosidase: ELE36_05305.
* dUMP => dUDP. ATP + dUMP <=> ADP + dUDP (R02098, EC 2.7.4.9). Catalysed by dTMP kinase: ELE36_07590.
* dUMP => Deoxyuridine. dUMP + H2O <=> Deoxyuridine + Orthophosphate (R02102, EC 3.1.3.5). Catalysed by 5'-nucleotidase: ELE36_13635; 5'/3'-nucleotidase: surE.
* Deoxyuridine => dUMP. ATP + Deoxyuridine <=> ADP + dUMP (R02099, EC 2.7.1.21). Catalysed by thymidine kinase: ELE36_18830.
* dTMP => Thymidine. dTMP + H2O <=> Thymidine + Orthophosphate (R01569, EC 3.1.3.5). Catalysed by 5'-nucleotidase: ELE36_13635; 5'/3'-nucleotidase: surE.
* Thymidine => dTMP. ATP + Thymidine <=> ADP + dTMP (R01567, EC 2.7.1.21). Catalysed by thymidine kinase: ELE36_18830.
* dTMP => Thymine. dTMP + H2O <=> Thymine + 2-Deoxy-D-ribose 1-phosphate (R12956, EC 3.2.2.10). Catalysed by pyrimidine/purine-5'-nucleotide nucleosidase: ELE36_05305.
* dTTP => dTMP. dTTP + H2O <=> dTMP + Diphosphate (R11323, EC 3.6.1.9, 3.6.1.-). Catalysed by nucleoside triphosphate diphosphatase: ELE36_15900; nucleoside triphosphate pyrophosphatase: ELE36_06310.
* UTP => UMP. UTP + H2O <=> UMP + Diphosphate (R00662, EC 3.6.1.9, 3.6.1.-). Catalysed by nucleoside triphosphate diphosphatase: ELE36_15900; nucleoside triphosphate pyrophosphatase: ELE36_06310; UTP pyrophosphatase: ELE36_05190.
* CTP => CMP. CTP + H2O <=> CMP + Diphosphate (R00515, EC 3.6.1.9, 3.6.1.-). Catalysed by nucleoside triphosphate diphosphatase: ELE36_15900; nucleoside triphosphate pyrophosphatase: ELE36_06310.
* CMP => Cytosine. CMP + H2O <=> Cytosine + D-Ribose 5-phosphate (R00510, EC 3.2.2.10). Catalysed by pyrimidine/purine-5'-nucleotide nucleosidase: ELE36_05305.
* Cytosine => Uracil. Cytosine + H2O <=> Uracil + Ammonia (R00974, EC 3.5.4.1). Catalysed by cytosine/creatinine deaminase: ELE36_04680.
* CMP => Cytidine. CMP + H2O <=> Cytidine + Orthophosphate (R00511, EC 3.1.3.5). Catalysed by 5'-nucleotidase: ELE36_13635; 5'/3'-nucleotidase: surE.
* CMP <=> CDP. ATP + CMP <=> ADP + CDP (R00512, EC 2.7.4.25). Catalysed by CMP/dCMP kinase: ELE36_08215.
* dCMP => Deoxycytidine. dCMP + H2O <=> Deoxycytidine + Orthophosphate (R01664, EC 3.1.3.5). Catalysed by 5'-nucleotidase: ELE36_13635; 5'/3'-nucleotidase: surE.
* dCMP <=> dCDP. ATP + dCMP <=> ADP + dCDP (R01665, EC 2.7.4.25). Catalysed by CMP/dCMP kinase: ELE36_08215.
* 2'-Deoxy-5-hydroxymethylcytidine-5'-diphosphate => 2'-Deoxy-5-hydroxymethylcytidine-5'-triphosphate. 2'-Deoxy-5-hydroxymethylcytidine-5'-diphosphate + ATP <=> 2'-Deoxy-5-hydroxymethylcytidine-5'-triphosphate + ADP (R00139, EC 2.7.4.6). Catalysed by nucleoside-diphosphate kinase: ELE36_09875.
* dCTP => dUTP. dCTP + H2O <=> dUTP + Ammonia (R02325, EC 3.5.4.13). Catalysed by dCTP deaminase: ELE36_14195.
* 5-Methylcytosine => Thymine. 5-Methylcytosine + H2O <=> Thymine + Ammonia (R01411, EC 3.5.4.1). Catalysed by cytosine/creatinine deaminase: ELE36_04680.
* 2',3'-Cyclic UMP => 3'-UMP. 2',3'-Cyclic UMP + H2O <=> 3'-UMP (R03538, EC 3.1.4.16). Catalysed by 2',3'-cyclic-nucleotide 2'-phosphodiesterase / 3'-nucleotidase: ELE36_12190.
* 3'-UMP => Uridine. 3'-UMP + H2O <=> Uridine + Orthophosphate (R01877, EC 3.1.3.6). Catalysed by 2',3'-cyclic-nucleotide 2'-phosphodiesterase / 3'-nucleotidase: ELE36_12190; 5'/3'-nucleotidase: surE.
* 2',3'-Cyclic CMP => 3'-CMP. 2',3'-Cyclic CMP + H2O <=> 3'-CMP (R03929, EC 3.1.4.16). Catalysed by 2',3'-cyclic-nucleotide 2'-phosphodiesterase / 3'-nucleotidase: ELE36_12190.
* 3'-CMP => Cytidine. 3'-CMP + H2O <=> Cytidine + Orthophosphate (R02370, EC 3.1.3.6). Catalysed by 2',3'-cyclic-nucleotide 2'-phosphodiesterase / 3'-nucleotidase: ELE36_12190; 5'/3'-nucleotidase: surE.

Compounds on the reference map, across all species
UDP; DNA; RNA; CMP; CTP; L-Glutamine; UTP; Urea; beta-Alanine; UMP; Uracil; CDP; 5-Phospho-alpha-D-ribose 1-diphosphate; Carbamoyl phosphate; Thymine; Thymidine; 3-Oxopropanoate; dCMP; Orotate; Uridine; (S)-Dihydroorotate; dTDP; dTMP; dUMP; Cytosine; Malonate; 5,6-Dihydrouracil; N-Carbamoyl-L-aspartate; dCTP; dTTP; dUTP; Cytidine; Deoxyuridine; 2-Deoxy-D-ribose 1-phosphate; dCDP; Barbiturate; Deoxycytidine; 3',5'-Cyclic CMP; 3-Hydroxypropanoate; Orotidine 5'-phosphate; Pseudouridine 5'-phosphate; (R)-3-Amino-2-methylpropanoate; dUDP; 3'-UMP; Carbamate; Pseudouridine; Methylmalonate; 2',3'-Cyclic CMP; 2',3'-Cyclic UMP; 5-Methylcytosine; 3-Ureidopropionate; 5-Hydroxymethyldeoxycytidylate; 5-Methylbarbiturate; 3'-CMP; P1,P4-Bis(5'-uridyl) tetraphosphate; 2'-Deoxy-5-hydroxymethylcytidine-5'-diphosphate; 2'-Deoxy-5-hydroxymethylcytidine-5'-triphosphate; 3-Oxo-3-ureidopropanoate; (Z)-3-Ureidoacrylate peracid; (Z)-3-Peroxyaminoacrylate; Aminoacrylate; Ureidoacrylate; 3-Oxo-3-ureidoisobutyrate; (R)-5,6-Dihydrothymine; (R)-3-Ureidoisobutyrate; 3',5'-Cyclic UMP

The pathway described above: Pyrimidine metabolism - Pseudolysobacter antarcticus
KEGG pathway xbc00240
Class: Metabolism > Nucleotide metabolism

Modules complete in this genome
* Pyrimidine degradation, uracil => beta-alanine, thymine => 3-aminoisobutanoate (M00046)
* Pyrimidine ribonucleotide biosynthesis, UMP => UDP/UTP,CDP/CTP (M00052)
* Deoxyribonucleotide biosynthesis, ADP/GDP/CDP/UDP => dATP/dGTP/dCTP/dUTP (M00053)
* Pyrimidine deoxyribonucleotide biosynthesis, UDP => dTTP (M00938)

Related pathways
* Pentose phosphate pathway; Arginine biosynthesis; Alanine, aspartate and glutamate metabolism; Valine, leucine and isoleucine degradation; beta-Alanine metabolism
